A KEGG organism pathway
Organism: Euwallacea fornicatus (polyphagous shot-hole borer) (Eukaryotes > Animals > Insects > Coleoptera)
Genes are placed on KEGG's reference pathway by orthology. The organism may not use every step.
Only part of this genome's gene assignments is listed here.

## Reactions
* Thiamin monophosphate => Thiamine. Thiamin monophosphate + H2O <=> Thiamine + Orthophosphate (R02135, EC 3.1.3.1). Catalysed by alkaline phosphatase: Alp12 (136340031), 136340057.
* Thiamine => Thiamin diphosphate. ATP + Thiamine <=> AMP + Thiamin diphosphate (R00619, EC 2.7.6.2). Catalysed by thiamine pyrophosphokinase: 136341023.
* Thiamin diphosphate => Thiamin triphosphate. Thiamin diphosphate + ADP <=> Thiamin triphosphate + AMP (R11319, EC 2.7.4.3). Catalysed by adenylate kinase: Ak1 (136338920), Ak2 (136348519).
* [Enzyme]-cysteine + L-Cysteine => [Enzyme]-S-sulfanylcysteine. [Enzyme]-cysteine + L-Cysteine <=> [Enzyme]-S-sulfanylcysteine + L-Alanine (R07460, EC 2.8.1.7). Catalysed by cysteine desulfurase: Nfs1 (136343486).

This pathway is Thiamine metabolism - Euwallacea fornicatus (polyphagous shot-hole borer).
KEGG pathway efor00730
Class: Metabolism > Metabolism of cofactors and vitamins
